KBase model GCF_000340865.1: Terpenoid backbone biosynthesis
Organism: Candidatus Kinetoplastidibacterium stringomonadis TCC290E
12 reactions and 8 genes.
The model file names no subsystems; reactions are grouped by the subsystem or pathway that their identifiers have in BiGG, VMH, KEGG or MetaCyc, so a group may be only a fragment of its pathway.

1. dimethyallyl diphosphate:NADP+ oxidoreductase (rxn04996_c0), EC 1.17.1.2
   NADPH + H+ + 1-Hydroxy-2-methyl-2-butenyl 4-diphosphate => H2O + NADP + DMAPP  (cytosol)
   Genes: CONE_RS02075

2. Dimethylallyl-diphosphate:isopentenyl-diphosphate (rxn01213_c0), EC 2.5.1.1
   Isopentenyldiphosphate + DMAPP => PPi + H+ + Geranyldiphosphate  (cytosol)
   Genes: CONE_RS01890 and CONE_RS03140

3. Geranyl-diphosphate:isopentenyl-diphosphate geranyltrans-transferase (rxn01466_c0), EC 2.5.1.10
   Isopentenyldiphosphate + Geranyldiphosphate => PPi + H+ + Farnesyldiphosphate  (cytosol)
   Genes: CONE_RS01890 and CONE_RS03140

4. trans,trans-Farnesyl-diphosphate:isopentenyl-diphosphate farnesyltranstransferase (rxn01486_c0), EC 2.5.1.29
   Isopentenyldiphosphate + Farnesyldiphosphate => PPi + H+ + Geranylgeranyl diphosphate  (cytosol)
   Genes: CONE_RS03140

5. Undecaprenyl diphosphate synthase (rxn09345_c0), EC 2.5.1.31
   8 Isopentenyldiphosphate + Farnesyldiphosphate <=> 8 PPi + 8 H+ + Bactoprenyl diphosphate  (cytosol)
   Genes: CONE_RS01635

6. 1-Deoxy-D-xylulose-5-phosphate isomeroreductase (rxn03958_c0), EC 1.1.1.267
   NADP + 2-C-methyl-D-erythritol4-phosphate <=> NADPH + H+ + 1-deoxy-D-xylulose5-phosphate  (cytosol)
   Genes: CONE_RS01645

7. 1-hydroxy-2-methyl-2-(E)-butenyl 4-diphosphate reductase (dmpp) (rxn08352_c0), EC 1.17.1.2
   NADH + H+ + 1-Hydroxy-2-methyl-2-butenyl 4-diphosphate => H2O + NAD + DMAPP  (cytosol)
   Genes: CONE_RS02075

8. isopentenyl-diphosphate:NAD+ oxidoreductase (rxn08756_c0), EC 1.17.1.2
   NADH + H+ + 1-Hydroxy-2-methyl-2-butenyl 4-diphosphate => H2O + NAD + Isopentenyldiphosphate  (cytosol)
   Genes: CONE_RS02075

9. CTP: 2-C-Methyl-D-erythritol 4-phosphate cytidylyltransferase (rxn03907_c0), EC 2.7.7.60
   CTP + 2-C-methyl-D-erythritol4-phosphate <=> PPi + 4--cytidine5-diphospho-2-C-methyl-D-erythritol  (cytosol)
   Genes: CONE_RS02435

10. ATP:4-(Cytidine 5'-diphospho)-2-C-methyl-D-erythritol 2-phosphotransferase (rxn03908_c0), EC 2.7.1.148
   ATP + 4--cytidine5-diphospho-2-C-methyl-D-erythritol <=> ADP + H+ + 2-phospho-4--cytidine5-diphospho-2-C-methyl-D-erythritol  (cytosol)
   Genes: CONE_RS00485

11. 2-Phospho-4-(cytidine 5'-diphospho)-2-C-methyl-D-erythritol CMP-lyase (cyclizing) (rxn03910_c0), EC 4.6.1.12
   2-phospho-4--cytidine5-diphospho-2-C-methyl-D-erythritol <=> CMP + 2-C-methyl-D-erythritol2-4-cyclodiphosphate  (cytosol)
   Genes: CONE_RS02430

12. isopentenyl-diphosphate:NAD(P)+ oxidoreductase (rxn04113_c0), EC 1.17.1.2
   NADPH + H+ + 1-Hydroxy-2-methyl-2-butenyl 4-diphosphate => H2O + NADP + Isopentenyldiphosphate  (cytosol)
   Genes: CONE_RS02075

Genes: CONE_RS02075, CONE_RS03140, CONE_RS01645, CONE_RS02430, CONE_RS00485, CONE_RS02435, CONE_RS01890, CONE_RS01635